A KEGG organism pathway
Organism: Streptomyces angustmyceticus (Prokaryotes > Bacteria > Actinomycetota > Streptomyces)
The steps and any description are KEGG's general ones. This genome's genes are matched to them by orthology.

[Reactions]
* L-Tyrosine <=> 3-(4-Hydroxyphenyl)pyruvate. L-Tyrosine + 2-Oxoglutarate <=> 3-(4-Hydroxyphenyl)pyruvate + L-Glutamate (R00734, EC 2.6.1.1, 2.6.1.9). Catalysed by aspartate aminotransferase: K7396_20130; histidinol-phosphate aminotransferase: hisC (K7396_17430), K7396_26680, cobC (K7396_27490), K7396_04860.
* Prephenate => 3-(4-Hydroxyphenyl)pyruvate. Prephenate + NAD+ <=> 3-(4-Hydroxyphenyl)pyruvate + CO2 + NADH + H+ (R01728, EC 1.3.1.12). Catalysed by prephenate dehydrogenase: K7396_28045, K7396_35180.

This pathway is Novobiocin biosynthesis - Streptomyces angustmyceticus.
KEGG pathway sanu00401
Class: Metabolism > Biosynthesis of other secondary metabolites
